Organism: Falsirhodobacter algicola. Proteins placed by automatic annotation (unreviewed entries).

Sub-pathway: (S)-tetrahydrodipicolinate from L-aspartate
Step 1 of 4: aspartate kinase (EC 2.7.2.4). Genes: GR316_00505 (A0A8J8MQL6)
  L-aspartate + ATP = 4-phospho-L-aspartate + ADP [RHEA:23776]
Step 2 of 4: aspartate-semialdehyde dehydrogenase (EC 1.2.1.11). Genes: asd (GR316_06655, A0A8J8SL30)
  L-aspartate 4-semialdehyde + phosphate + NADP(+) = 4-phospho-L-aspartate + NADPH + H(+) [RHEA:24284]
Step 3 of 4: 4-hydroxy-tetrahydrodipicolinate synthase (EC 4.3.3.7). Genes: dapA (GR316_09625, A0A8J8MTM1)
  L-aspartate 4-semialdehyde + pyruvate = (2S,4S)-4-hydroxy-2,3,4,5-tetrahydrodipicolinate + H2O + H(+) [RHEA:34171]
Step 4 of 4: 4-hydroxy-tetrahydrodipicolinate reductase (EC 1.17.1.8). Genes: dapB (GR316_06795, A0A8J8SL27)
  (S)-2,3,4,5-tetrahydrodipicolinate + NAD(+) + H2O = (2S,4S)-4-hydroxy-2,3,4,5-tetrahydrodipicolinate + NADH + H(+) [RHEA:35323]
  (S)-2,3,4,5-tetrahydrodipicolinate + NADP(+) + H2O = (2S,4S)-4-hydroxy-2,3,4,5-tetrahydrodipicolinate + NADPH + H(+) [RHEA:35331]

Sub-pathway: LL-2,6-diaminopimelate from (S)-tetrahydrodipicolinate (succinylase route)
Step 1 of 3: 2,3,4,5-tetrahydropyridine-2,6-dicarboxylate N-succinyltransferase (EC 2.3.1.117). Genes: dapD (GR316_06710, A0A8J8SKJ2)
  (S)-2,3,4,5-tetrahydrodipicolinate + succinyl-CoA + H2O = (S)-2-succinylamino-6-oxoheptanedioate + CoA [RHEA:17325]
Step 3 of 3: succinyl-diaminopimelate desuccinylase (EC 3.5.1.18). Genes: dapE (GR316_06725, A0A8J8SL09)
  N-succinyl-(2S,6S)-2,6-diaminopimelate + H2O = (2S,6S)-2,6-diaminopimelate + succinate [RHEA:22608]

Sub-pathway: DL-2,6-diaminopimelate from LL-2,6-diaminopimelate
Step 1 of 1: diaminopimelate epimerase (EC 5.1.1.7). Genes: dapF (GR316_09410, A0A8J8MUC4)
  (2S,6S)-2,6-diaminopimelate = meso-2,6-diaminopimelate [RHEA:15393]

Sub-pathway: L-lysine from DL-2,6-diaminopimelate
Step 1 of 1: diaminopimelate decarboxylase (EC 4.1.1.20). Genes: lysA (GR316_06270, A0A8J8MSZ2)
  meso-2,6-diaminopimelate + H(+) = L-lysine + CO2 [RHEA:15101]

Pathway: L-lysine biosynthesis via DAP pathway (amino-acid biosynthesis) in Falsirhodobacter algicola.
